Pathway: Pentose phosphate pathway - Corynebacterium pseudokroppenstedtii
KEGG pathway cpsk00030
Organism: Corynebacterium pseudokroppenstedtii (Prokaryotes > Bacteria > Actinomycetota > Corynebacterium)
The steps and any description are KEGG's general ones. This genome's genes are matched to them by orthology.
Only part of this genome's gene assignments is listed here.
Class: Metabolism > Carbohydrate metabolism

[Pentose phosphate pathway, oxidative phase, glucose-6P => ribulose-5P (module M00006, complete in this genome)]
1. beta-D-Glucose 6-phosphate => D-Glucono-1,5-lactone 6-phosphate. beta-D-Glucose 6-phosphate + NADP+ <=> D-Glucono-1,5-lactone 6-phosphate + NADPH + H+ (R02736, EC 1.1.1.363, 1.1.1.49). Catalysed by glucose-6-phosphate 1-dehydrogenase: zwf (Q0N40_05130). Alternatively: beta-D-Glucose 6-phosphate + NAD+ <=> D-Glucono-1,5-lactone 6-phosphate + NADH + H+ (R10907, EC 1.1.1.363). Catalysed by glucose-6-phosphate 1-dehydrogenase: zwf.
2. D-Glucono-1,5-lactone 6-phosphate => 6-Phospho-D-gluconate. D-Glucono-1,5-lactone 6-phosphate + H2O <=> 6-Phospho-D-gluconate (R02035, EC 3.1.1.31). Catalysed by 6-phosphogluconolactonase: pgl (Q0N40_05140).
3. 6-Phospho-D-gluconate => D-Ribulose 5-phosphate. 6-Phospho-D-gluconate + NADP+ <=> D-Ribulose 5-phosphate + CO2 + NADPH + H+ (R01528, EC 1.1.1.44). Catalysed by 6-phosphogluconate dehydrogenase: gndA (Q0N40_04710). Alternatively: 6-Phospho-D-gluconate + NAD+ <=> D-Ribulose 5-phosphate + CO2 + NADH + H+ (R10221, EC 1.1.1.343). Catalysed by 6-phosphogluconate dehydrogenase: gndA.

[Pentose phosphate pathway, non-oxidative phase, fructose-6P => ribose-5P (module M00007, complete in this genome)]
1. D-Fructose 6-phosphate + D-Glyceraldehyde 3-phosphate <=> D-Erythrose 4-phosphate + D-Xylulose 5-phosphate (R01067, EC 2.2.1.1). Catalysed by transketolase: tkt (Q0N40_05120).
2. D-Erythrose 4-phosphate + D-Fructose 6-phosphate <=> Sedoheptulose 7-phosphate + D-Glyceraldehyde 3-phosphate. Sedoheptulose 7-phosphate + D-Glyceraldehyde 3-phosphate <=> D-Erythrose 4-phosphate + D-Fructose 6-phosphate (R08575, EC 2.2.1.2). Catalysed by transaldolase: tal (Q0N40_05125).
3. Sedoheptulose 7-phosphate + D-Glyceraldehyde 3-phosphate <=> D-Ribose 5-phosphate + D-Xylulose 5-phosphate (R01641, EC 2.2.1.1). Catalysed by transketolase: tkt.
4. D-Xylulose 5-phosphate <=> D-Ribulose 5-phosphate. D-Ribulose 5-phosphate <=> D-Xylulose 5-phosphate (R01529, EC 5.1.3.1). Catalysed by ribulose-phosphate 3-epimerase: rpe (Q0N40_05215).
5. D-Ribulose 5-phosphate <=> D-Ribose 5-phosphate. Reaction R01056.

[Pentose phosphate pathway (Pentose phosphate cycle) (module M00004, partly present)]
1. beta-D-Glucose 6-phosphate => D-Glucono-1,5-lactone 6-phosphate. Reaction R02736 (zwf), as in step 1 of module M00006. Alternatively: Reaction R10907 (zwf), as in step 1 of module M00006.
2. D-Glucono-1,5-lactone 6-phosphate => 6-Phospho-D-gluconate. Reaction R02035 (pgl), as in step 2 of module M00006.
3. 6-Phospho-D-gluconate => D-Ribulose 5-phosphate. Reaction R01528 (gndA), as in step 3 of module M00006. Alternatively: Reaction R10221 (gndA), as in step 3 of module M00006.
4. D-Ribulose 5-phosphate <=> D-Xylulose 5-phosphate. Reaction R01529 (rpe), as in step 4 of module M00007.
5. From the product of step 3: D-Ribulose 5-phosphate <=> D-Ribose 5-phosphate. Reaction R01056.
6. D-Ribose 5-phosphate + D-Xylulose 5-phosphate <=> Sedoheptulose 7-phosphate + D-Glyceraldehyde 3-phosphate. Reaction R01641 (tkt), as in step 3 of module M00007.
7. Sedoheptulose 7-phosphate + D-Glyceraldehyde 3-phosphate <=> D-Erythrose 4-phosphate + D-Fructose 6-phosphate. Reaction R08575 (tal), as in step 2 of module M00007.
8. D-Erythrose 4-phosphate + D-Xylulose 5-phosphate <=> D-Fructose 6-phosphate + D-Glyceraldehyde 3-phosphate. Reaction R01067 (tkt), as in step 1 of module M00007.
9. D-Fructose 6-phosphate <=> alpha-D-Glucose 6-phosphate. alpha-D-Glucose 6-phosphate <=> D-Fructose 6-phosphate (R13199, EC 5.3.1.9). Catalysed by glucose-6-phosphate isomerase: pgi (Q0N40_02700).
10. alpha-D-Glucose 6-phosphate <=> beta-D-Glucose 6-phosphate (R02739, EC 5.3.1.9). Catalysed by glucose-6-phosphate isomerase: pgi.

[Further reactions]
* D-Fructose 6-phosphate => D-Fructose 1,6-bisphosphate. ATP + D-Fructose 6-phosphate <=> ADP + D-Fructose 1,6-bisphosphate (R00756, EC 2.7.1.11). Catalysed by ATP-dependent phosphofructokinase / diphosphate-dependent phosphofructokinase: Q0N40_06565.
* D-Fructose 6-phosphate <=> D-Fructose 1,6-bisphosphate. Diphosphate + D-Fructose 6-phosphate <=> Orthophosphate + D-Fructose 1,6-bisphosphate (R00764, EC 2.7.1.90). Catalysed by ATP-dependent phosphofructokinase / diphosphate-dependent phosphofructokinase: Q0N40_06565.
* D-Fructose 1,6-bisphosphate => D-Fructose 6-phosphate. D-Fructose 1,6-bisphosphate + H2O <=> D-Fructose 6-phosphate + Orthophosphate (R00762, EC 3.1.3.11). Catalysed by fructose-1,6-bisphosphatase II: glpX (Q0N40_03235).
* alpha-D-Glucose 6-phosphate <=> beta-D-Fructose 6-phosphate (R02740, EC 5.3.1.9). Catalysed by glucose-6-phosphate isomerase: pgi.
* alpha-D-Ribose 1-phosphate <=> D-Ribose 5-phosphate (R01057, EC 5.4.2.2). Catalysed by phosphoglucomutase: pgm (Q0N40_07710).

[Modules complete in this genome]
* Pentose phosphate pathway, oxidative phase, glucose-6P => ribulose-5P (M00006)
* Pentose phosphate pathway, non-oxidative phase, fructose-6P => ribose-5P (M00007)
